Organism: Mycolicibacterium sphagni. Proteins placed by automatic annotation (unreviewed entries).

Other members. Genes: CG716_19065 (A0A255DCZ4)

Pathway: cell wall polysaccharide biosynthesis (cell wall biogenesis) in Mycolicibacterium sphagni.
